Glycosylphosphatidylinositol-anchor biosynthesis in Charadrius vociferus

Class: Glycolipid biosynthesis. Proteins placed by automatic annotation (unreviewed entries).

Member: phosphatidylinositol N-acetylglucosaminyltransferase (EC 2.4.1.198). Genes: N301_11873 (A0A0A0ASK6)
  a 1,2-diacyl-sn-glycero-3-phospho-(1D-myo-inositol) + UDP-N-acetyl-alpha-D-glucosamine = a 6-(N-acetyl-alpha-D-glucosaminyl)-1-(1,2-diacyl-sn-glycero-3-phospho)-1D-myo-inositol + UDP + H(+) [RHEA:14789]
Other members. Genes: N301_04466 (A0A0A0A8A0), N301_08751 (A0A0A0ABJ5), N301_05593 (A0A0A0AD21), N301_15421 (A0A0A0AD52), N301_08598 (A0A0A0AG96), N301_03401 (A0A0A0AJ42), N301_01636 (A0A0A0AJE7), N301_12381 (A0A0A0AK51), N301_05404 (A0A0A0AMV5), N301_09199 (A0A0A0AU45), N301_07323 (A0A0A0AXS1), N301_05659 (A0A0A0AYG6), N301_07656 (A0A0A0AZY1)
